Glycerophospholipid metabolism - Pseudomonas taiwanensis
KEGG pathway ptai00564
Organism: Pseudomonas taiwanensis (Prokaryotes > Bacteria > other Gammaproteobacteria > Pseudomonas)
Derived from the reference map by orthology, which does not show that the pathway is active here.
Class: Metabolism > Lipid metabolism

[Phosphatidylethanolamine (PE) biosynthesis, PA => PS => PE (module M00093, partly present)]
(1) Phosphatidate => CDP-diacylglycerol. CTP + Phosphatidate <=> Diphosphate + CDP-diacylglycerol (R01799, EC 2.7.7.41). Catalysed by phosphatidate cytidylyltransferase: ICN73_12210.
(2) CDP-diacylglycerol => Phosphatidylserine. CDP-diacylglycerol + L-Serine <=> CMP + Phosphatidylserine (R01800, EC 2.7.8.8). Catalysed by CDP-diacylglycerol---serine O-phosphatidyltransferase: pssA (ICN73_22340); CDP-diacylglycerol---serine O-phosphatidyltransferase: pssA (ICN73_10405).
(3) Phosphatidylserine => Phosphatidylethanolamine. Reaction R02055. No gene is listed for this step.

[Further reactions]
* 1,2-Diacyl-sn-glycerol => Phosphatidate. ATP + 1,2-Diacyl-sn-glycerol <=> ADP + Phosphatidate (R02240, EC 2.7.1.107). Catalysed by diacylglycerol kinase (ATP): ICN73_12405.
* sn-Glycero-3-phosphocholine => sn-Glycerol 3-phosphate + Choline. sn-Glycero-3-phosphocholine + H2O <=> Choline + sn-Glycerol 3-phosphate (R01030, EC 3.1.4.46). Catalysed by glycerophosphoryl diester phosphodiesterase: ICN73_14945.
* sn-Glycerol 3-phosphate <=> Glycerone phosphate. sn-Glycerol 3-phosphate + NAD+ <=> Glycerone phosphate + NADH + H+ (R00842, EC 1.1.1.94). Catalysed by glycerol-3-phosphate dehydrogenase (NAD(P)+): ICN73_24225.
* 1-Acyl-sn-glycerol 3-phosphate => Phosphatidate. Phosphatidate + CoA <=> 1-Acyl-sn-glycerol 3-phosphate + Acyl-CoA (R02241, EC 2.3.1.51). Catalysed by 1-acyl-sn-glycerol-3-phosphate acyltransferase: ICN73_06345, ICN73_13470.
* sn-Glycerol 3-phosphate <=> Glycerone phosphate. sn-Glycerol 3-phosphate + NADP+ <=> Glycerone phosphate + NADPH + H+ (R00844, EC 1.1.1.94). Catalysed by glycerol-3-phosphate dehydrogenase (NAD(P)+): ICN73_24225.
* sn-Glycerol 3-phosphate <=> Glycerone phosphate. sn-Glycerol 3-phosphate + FAD <=> Glycerone phosphate + FADH2 (R00848, EC 1.1.5.3). Catalysed by glycerol-3-phosphate dehydrogenase: glpD (ICN73_01020).
* sn-Glycerol 3-phosphate => 1-Acyl-sn-glycerol 3-phosphate. sn-Glycerol 3-phosphate + Acyl-CoA <=> 1-Acyl-sn-glycerol 3-phosphate + CoA (R00851, EC 2.3.1.15). Catalysed by glycerol-3-phosphate O-acyltransferase: plsB (ICN73_12110).
* sn-Glycerol 3-phosphate => 1-Acyl-sn-glycerol 3-phosphate. Acyl phosphate + sn-Glycerol 3-phosphate <=> 1-Acyl-sn-glycerol 3-phosphate + Orthophosphate (R12241, EC 2.3.1.275). Catalysed by acyl phosphate:glycerol-3-phosphate acyltransferase: plsY (ICN73_04555).
* Ethanolamine <=> Acetaldehyde. Ethanolamine <=> Acetaldehyde + Ammonia (R00749, EC 4.3.1.7). Catalysed by ethanolamine ammonia-lyase large subunit: ICN73_03745; ethanolamine ammonia-lyase small subunit: eutC (ICN73_03750).
* sn-Glycero-3-phosphoethanolamine => Ethanolamine + sn-Glycerol 3-phosphate. sn-Glycero-3-phosphoethanolamine + H2O <=> Ethanolamine + sn-Glycerol 3-phosphate (R01470, EC 3.1.4.46). Catalysed by glycerophosphoryl diester phosphodiesterase: ICN73_14945.
* CDP-diacylglycerol => Phosphatidylglycerophosphate. CDP-diacylglycerol + sn-Glycerol 3-phosphate <=> CMP + Phosphatidylglycerophosphate (R01801, EC 2.7.8.5). Catalysed by CDP-diacylglycerol---glycerol-3-phosphate 3-phosphatidyltransferase: pgsA (ICN73_23880).
* Phosphatidylglycerophosphate => Phosphatidylglycerol. Phosphatidylglycerophosphate + H2O <=> Phosphatidylglycerol + Orthophosphate (R02029, EC 3.1.3.27). Catalysed by phosphatidylglycerophosphatase A: ICN73_03875.
* Phosphatidylglycerol => Cardiolipin. 2 Phosphatidylglycerol <=> Cardiolipin + Glycerol (R07390, EC 2.7.8.-). Catalysed by cardiolipin synthase A/B: clsB (ICN73_19535), cls (ICN73_06600).
* Phosphatidylglycerol => Cardiolipin. Phosphatidylglycerol + Phosphatidylethanolamine <=> Cardiolipin + Ethanolamine (R11062, EC 2.7.8.-). Catalysed by cardiolipin synthase C: ICN73_07030.
